Sulfate assimilation in Chlorocebus sabaeus

Class: Sulfur metabolism. Proteins placed by automatic annotation (unreviewed entries).

Member: sulfate adenylyltransferase (EC 2.7.7.4); adenylyl-sulfate kinase (EC 2.7.1.25). Genes: ENSCSAG00000003977.1 (A0A0D9QVF0)
  sulfate + ATP + H(+) = adenosine 5'-phosphosulfate + diphosphate [RHEA:18133]
  adenosine 5'-phosphosulfate + ATP = 3'-phosphoadenylyl sulfate + ADP + H(+) [RHEA:24152]
Other members. Genes: ENSCSAG00000006937.1 (A0A0D9R3N3)
